Pathway: Phosphotransferase system (PTS) - Acinetobacter lanii
KEGG pathway alj02060
Organism: Acinetobacter lanii (Prokaryotes > Bacteria > other Gammaproteobacteria > Acinetobacter)
The steps and any description are KEGG's general ones. This genome's genes are matched to them by orthology.
Class: Environmental Information Processing > Membrane transport

[Interactions and regulation (reference wiring, genes placed by orthology)]
* ptsP activates G8D99_12710 [ptsO] by phosphorylation.

[Genes]
* ptsP (G8D99_13325): phosphoenolpyruvate--protein phosphotransferase [K08484; EC 2.7.3.9]
* G8D99_12710: HPr family phosphocarrier protein [K08485]
